L-isoleucine biosynthesis in Arachidicoccus rhizosphaerae

Class: Amino-acid biosynthesis. Proteins placed by automatic annotation (unreviewed entries).

Sub-pathway: 2-oxobutanoate from L-threonine
Step 1 of 1: threonine ammonia-lyase (EC 4.3.1.19). Genes: ilvA (SAMN05192529_12517, A0A1H4BWX1)
  L-threonine = 2-oxobutanoate + NH4(+) [RHEA:22108]

Sub-pathway: L-isoleucine from 2-oxobutanoate
Step 1 of 4: acetolactate synthase (EC 2.2.1.6). Genes: SAMN05192529_12521 (A0A1H4BX46), SAMN05192529_12522 (A0A1H4BX70)
  2 pyruvate + H(+) = (2S)-2-acetolactate + CO2 [RHEA:25249]
Step 3 of 4: dihydroxy-acid dehydratase (EC 4.2.1.9). Genes: ilvD (SAMN05192529_12523, A0A1H4BX71)
  (2R,3R)-2,3-dihydroxy-3-methylpentanoate = (S)-3-methyl-2-oxopentanoate + H2O [RHEA:27694]
  (2R)-2,3-dihydroxy-3-methylbutanoate = 3-methyl-2-oxobutanoate + H2O [RHEA:24809]
Step 4 of 4: branched-chain-amino-acid transaminase (EC 2.6.1.42). Genes: SAMN05192529_102296 (A0A1H3WBJ8)
  L-leucine + 2-oxoglutarate = 4-methyl-2-oxopentanoate + L-glutamate [RHEA:18321]
  L-valine + 2-oxoglutarate = 3-methyl-2-oxobutanoate + L-glutamate [RHEA:24813]
  L-isoleucine + 2-oxoglutarate = (S)-3-methyl-2-oxopentanoate + L-glutamate [RHEA:24801]

Not placed at a step:
Other members. Genes: SAMN05192529_12519 (A0A1H4BWU3)
